Organism: Pandoraea terrigena. Proteins placed by automatic annotation (unreviewed entries).

Member: ribonucleoside-diphosphate reductase (EC 1.17.4.1). Genes: PTE31013_01469 (A0A5E4TIF9), PTE31013_01471 (A0A5E4TML1)
  a 2'-deoxyribonucleoside 5'-diphosphate + [thioredoxin]-disulfide + H2O = a ribonucleoside 5'-diphosphate + [thioredoxin]-dithiol [RHEA:23252]

Pathway: DNA replication (genetic information processing) in Pandoraea terrigena.
